Organism: Danio rerio

Ligands in cell-cell communication lists:
1. mdkb: listed by ConnectomeDB2025; inferred from the human pair; PMID 36178190
2. ptn: listed by ConnectomeDB2025; inferred from the human pair; PMID 36178190
3. tafa4b: listed by ConnectomeDB2025; inferred from the human pair; PMID 36178190
4. tafa5l: listed by ConnectomeDB2025; inferred from the human pair; PMID 36178190

Receptor: rnf167